External stimuli response > symbiont > symbiosis signalling pathway > CCaMK-IPD3 kinase complex
Eragrostis curvula, MapMan bin assignment (PLAZA 5.0)

Identifier: 26.10.1.5
Parent bin: External stimuli response > symbiont > symbiosis signalling pathway
Child terms with annotated genes: External stimuli response > symbiont > symbiosis signalling pathway > CCaMK-IPD3 kinase complex > component CCaMK (1); External stimuli response > symbiont > symbiosis signalling pathway > CCaMK-IPD3 kinase complex > component IPD3/CYCLOPS (2)

External stimuli response > symbiont > symbiosis signalling pathway > CCaMK-IPD3 kinase complex > component CCaMK (1):
EJB05_36100

External stimuli response > symbiont > symbiosis signalling pathway > CCaMK-IPD3 kinase complex > component IPD3/CYCLOPS (2):
EJB05_46760, EJB05_57753
